MapMan bin: Photosynthesis > photophosphorylation > photosystem II > LHC-II complex
Species: Beta vulgaris
Database: MapMan bin assignment (PLAZA 5.0)
Identifier: 1.1.1.1
Parent bin: Photosynthesis > photophosphorylation > photosystem II
Child terms with annotated genes: Photosynthesis > photophosphorylation > photosystem II > LHC-II complex > component LHCb1/2/3 (6); Photosynthesis > photophosphorylation > photosystem II > LHC-II complex > component LHCb4 (2); Photosynthesis > photophosphorylation > photosystem II > LHC-II complex > component LHCb5 (1); Photosynthesis > photophosphorylation > photosystem II > LHC-II complex > component LHCb6 (1)

Photosynthesis > photophosphorylation > photosystem II > LHC-II complex > component LHCb1/2/3 (6):
EL10Ac7g15912, EL10Ac4g08055, EL10Ac8g19760, EL10Ac8g19762, EL10Ac9g22710, EL10As5g23577

Photosynthesis > photophosphorylation > photosystem II > LHC-II complex > component LHCb4 (2):
EL10Ac2g02571, EL10Ac5g12241

Photosynthesis > photophosphorylation > photosystem II > LHC-II complex > component LHCb5 (1):
EL10Ac1g00361

Photosynthesis > photophosphorylation > photosystem II > LHC-II complex > component LHCb6 (1):
EL10Ac8g19352
